MapMan bin: Protein modification > phosphorylation > CAMK protein kinase superfamily > SNF1-related protein kinase (SnRK3)
Species: Pisum sativum
Database: MapMan bin assignment (PLAZA 5.0)
Identifier: 18.4.5.3
Parent bin: Protein modification > phosphorylation > CAMK protein kinase superfamily

Genes assigned to this bin (2):
- Psat4g038080
- Psat4g217440
